MapMan bin: RNA processing > pre-mRNA splicing > spliceosome-associated non-snRNP factor activities > splicing regulatory kinase (PRP4K)
Species: Carpinus fangiana
Database: MapMan bin assignment (PLAZA 5.0)
Identifier: 16.2.6.8
Parent bin: RNA processing > pre-mRNA splicing > spliceosome-associated non-snRNP factor activities

Genes assigned to this bin (2):
- Cfa018611
- Cfa026059
